Organism: Lacicoccus alkaliphilus DSM 16010. Proteins placed by automatic annotation (unreviewed entries).

Sub-pathway: 5-aminolevulinate from L-glutamyl-tRNA(Glu)
Step 1 of 2: glutamyl-tRNA reductase (EC 1.2.1.70). Genes: hemA (SAMN02745189_00284, A0A1M7AXP6)
  (S)-4-amino-5-oxopentanoate + tRNA(Glu) + NADP(+) = L-glutamyl-tRNA(Glu) + NADPH + H(+) [RHEA:12344]
Step 2 of 2: glutamate-1-semialdehyde 2,1-aminomutase (EC 5.4.3.8). Genes: hemL (SAMN02745189_00289, A0A1M7AYB9), hemL (SAMN02745189_02503, A0A1M7KCA6)
  (S)-4-amino-5-oxopentanoate = 5-aminolevulinate [RHEA:14265]

Sub-pathway: coproporphyrinogen-III from 5-aminolevulinate
Step 1 of 4: porphobilinogen synthase (EC 4.2.1.24). Genes: SAMN02745189_00288 (A0A1M7AY81)
  2 5-aminolevulinate = porphobilinogen + 2 H2O + H(+) [RHEA:24064]
Step 3 of 4: uroporphyrinogen-III synthase (EC 4.2.1.75). Genes: SAMN02745189_00287 (A0A1M7AYC0)
  hydroxymethylbilane = uroporphyrinogen III + H2O [RHEA:18965]
Step 4 of 4: uroporphyrinogen decarboxylase (EC 4.1.1.37). Genes: hemE (SAMN02745189_00068, A0A1M7A964)
  uroporphyrinogen III + 4 H(+) = coproporphyrinogen III + 4 CO2 [RHEA:19865]

Pathway: protoporphyrin-IX biosynthesis (porphyrin-containing compound metabolism) in Lacicoccus alkaliphilus DSM 16010.
